EMBL GEMs Bacillus gottheilii FJAT 2394: Transport, extracellular
Organism: Bacillus gottheilii FJAT 2394
36 reactions and 31 genes.
The model file names no subsystems; reactions are grouped by the subsystem or pathway that their identifiers have in BiGG, VMH, KEGG or MetaCyc, so a group may be only a fragment of its pathway.

reaction | equation | compartment | EC | gene rule | PMID
4 aminobutyrate reversible transport in via proton symport | 4-Aminobutanoate [extracellular space] + H+ [extracellular space] <=> 4-Aminobutanoate [cytosol] + H+ [cytosol] | several | - | WP_066445910.1 | -
Acetaldehyde reversible transport | Acetaldehyde [extracellular space] <=> Acetaldehyde [cytosol] | several | - | none (spontaneous) | -
L alanine reversible transport via proton symport | L-Alanine [extracellular space] + H+ [extracellular space] <=> L-Alanine [cytosol] + H+ [cytosol] | several | - | WP_066445534.1 or WP_066445910.1 or WP_066449748.1 or WP_066451388.1 | -
Alanine-Sodium symporter | L-Alanine [extracellular space] + Sodium [extracellular space] => L-Alanine [cytosol] + Sodium [cytosol] | several | - | WP_066451388.1 | -
Benzoate transport (diffusion) | Benzoate [extracellular space] <=> Benzoate [cytosol] | several | - | none (spontaneous) | -
Lysine/Cadaverine antiporter | 1,5-Diaminopentane [cytosol] + H+ [extracellular space] + L-Lysine [extracellular space] => H+ [cytosol] + L-Lysine [cytosol] + 1,5-Diaminopentane [extracellular space] | several | - | - | -
Choline transport via proton symport | Choline [extracellular space] + H+ [extracellular space] <=> Choline [cytosol] + H+ [cytosol] | several | - | - | -
Citrate transport via succinate antiport | Succinate [cytosol] + Citrate [extracellular space] => Citrate [cytosol] + Succinate [extracellular space] | several | - | WP_066445510.1 | -
CO2 transporter via diffusion | CO2 [extracellular space] <=> CO2 [cytosol] | several | - | none (spontaneous) | -
Deoxycytidine transport in via proton symport | Deoxycytidine [extracellular space] + H+ [extracellular space] => Deoxycytidine [cytosol] + H+ [cytosol] | several | - | WP_066447278.1 | -
D lactate transport via proton symport | H+ [extracellular space] + D-Lactate [extracellular space] <=> H+ [cytosol] + D-Lactate [cytosol] | several | - | WP_066451059.1 or WP_066451726.1 | -
Deoxyribose transport via ABC system | ATP [cytosol] + H2O [cytosol] + Deoxyribose [extracellular space] => ADP [cytosol] + H+ [cytosol] + Phosphate [cytosol] + Deoxyribose [cytosol] | several | - | - | -
Ethanolamine transport via diffusion  extracellular | Ethanolamine [extracellular space] <=> Ethanolamine [cytosol] | several | - | - | -
Glycolate transport via proton symport, reversible | Glycolate [extracellular space] + H+ [extracellular space] <=> Glycolate [cytosol] + H+ [cytosol] | several | - | WP_066451059.1 or WP_066451726.1 | -
Glycine reversible transport via proton symport | Glycine [extracellular space] + H+ [extracellular space] <=> Glycine [cytosol] + H+ [cytosol] | several | - | WP_066445910.1 or WP_066451388.1 | -
Guanine reversible transport via proton symport | Guanine [extracellular space] + H+ [extracellular space] => Guanine [cytosol] + H+ [cytosol] | several | - | WP_066448094.1 or WP_066450399.1 | -
H2O transport via diffusion | H2O [extracellular space] <=> H2O [cytosol] | several | - | none (spontaneous) | -
H2St | Hydrogen sulfide [extracellular space] <=> Hydrogen sulfide [cytosol] | several | - | none (spontaneous) | -
Hypoxanthine reversible transport via proton symport | H+ [extracellular space] + Hypoxanthine [extracellular space] => H+ [cytosol] + Hypoxanthine [cytosol] | several | - | WP_066448094.1 or WP_066450399.1 | -
Potassium reversible transport  via proton symport | H+ [extracellular space] + Potassium [extracellular space] => H+ [cytosol] + Potassium [cytosol] | several | - | WP_066448690.1 or (WP_066447095.1 and WP_066447245.1) | -
L lactate reversible transport via proton symport | H+ [extracellular space] + L-Lactate [extracellular space] <=> H+ [cytosol] + L-Lactate [cytosol] | several | - | WP_066451059.1 or WP_066451726.1 | -
Sodium proton antiporter  HNA is 11 | Sodium [cytosol] + H+ [extracellular space] => H+ [cytosol] + Sodium [extracellular space] | several | - | WP_066442824.1 or WP_066442825.1 or WP_066442826.1 or WP_066442827.1 or WP_066442828.1 or WP_066442829.1 or WP_066442830.1 or WP_066447270.1 or WP_066447478.1 or WP_066449501.1 | -
Sodium proton antiporter (H:NA is 1.5) | 2 Sodium [cytosol] + 3 H+ [extracellular space] => 3 H+ [cytosol] + 2 Sodium [extracellular space] | several | - | WP_066442808.1 | -
Ammonia reversible transport | Ammonium [extracellular space] <=> Ammonium [cytosol] | several | - | WP_066447371.1 (can also be spontaneous) | -
NMN transport via NMN glycohydrolase | H2O [cytosol] + NMN [extracellular space] => H+ [cytosol] + Nicotinamide [cytosol] + Alpha-D-Ribose 5-phosphate [cytosol] | several | 3.2.2.14 | - | -
NO transport (diffusion) | Nitric oxide [extracellular space] <=> Nitric oxide [cytosol] | several | - | - | -
O2 transport  diffusion | O2 [extracellular space] <=> O2 [cytosol] | several | - | none (spontaneous) | -
Pantothenate reversible transport via proton symport | H+ [extracellular space] + (R)-Pantothenate [extracellular space] <=> H+ [cytosol] + (R)-Pantothenate [cytosol] | several | - | WP_066444922.1 | -
Pantothenate sodium symporter | Sodium [extracellular space] + (R)-Pantothenate [extracellular space] <=> Sodium [cytosol] + (R)-Pantothenate [cytosol] | several | - | WP_066445923.1 | -
L proline reversible transport via proton symport | H+ [extracellular space] + L-Proline [extracellular space] <=> H+ [cytosol] + L-Proline [cytosol] | several | - | WP_066445910.1 or WP_066449249.1 or WP_066450317.1 | -
Na+/Proline-L symporter | Sodium [extracellular space] + L-Proline [extracellular space] => Sodium [cytosol] + L-Proline [cytosol] | several | - | WP_066450317.1 | -
L-serine via sodium symport | Sodium [extracellular space] + L-Serine [extracellular space] => Sodium [cytosol] + L-Serine [cytosol] | several | - | WP_066450730.1 | -
Spermidine transport out via proton antiport | Spermidine [cytosol] + H+ [extracellular space] => H+ [cytosol] + Spermidine [extracellular space] | several | - | WP_066442132.1 | -
L-threonine  via sodium symport | Sodium [extracellular space] + L-Threonine [extracellular space] => Sodium [cytosol] + L-Threonine [cytosol] | several | - | WP_066450730.1 | -
Urea transport via facilitate diffusion | Urea [extracellular space] <=> Urea [cytosol] | several | - | - | -
Uridine transport in via proton symport | H+ [extracellular space] + Uridine [extracellular space] => H+ [cytosol] + Uridine [cytosol] | several | - | WP_066447278.1 | -